Pathway: Ribosome - Comamonas antarctica
KEGG pathway aant03010
Organism: Comamonas antarctica (Prokaryotes > Bacteria > Betaproteobacteria > Comamonas)
Projected from a reference pathway through KEGG orthologs, so not all of it need apply to this organism.
Class: Genetic Information Processing > Translation

Genes:
  HUK68_00910: 16S ribosomal RNA [K01977]
  HUK68_00935: 16S ribosomal RNA [K01977]
  HUK68_06410: 16S ribosomal RNA [K01977]
  HUK68_06435: 16S ribosomal RNA [K01977]
  HUK68_17040: 16S ribosomal RNA [K01977]
  HUK68_17065: 16S ribosomal RNA [K01977]
  HUK68_17090: 16S ribosomal RNA [K01977]
  HUK68_17115: 16S ribosomal RNA [K01977]
  HUK68_17140: 16S ribosomal RNA [K01977]
  HUK68_00925: 23S ribosomal RNA [K01980]
  HUK68_00950: 23S ribosomal RNA [K01980]
  HUK68_06425: 23S ribosomal RNA [K01980]
  HUK68_06450: 23S ribosomal RNA [K01980]
  HUK68_17025: 23S ribosomal RNA [K01980]
  HUK68_17050: 23S ribosomal RNA [K01980]
  HUK68_17075: 23S ribosomal RNA [K01980]
  HUK68_17100: 23S ribosomal RNA [K01980]
  HUK68_17125: 23S ribosomal RNA [K01980]
  rrf (HUK68_00930): 5S ribosomal RNA [K01985]
  rrf (HUK68_00955): 5S ribosomal RNA [K01985]
  rrf (HUK68_06430): 5S ribosomal RNA [K01985]
  rrf (HUK68_06455): 5S ribosomal RNA [K01985]
  rrf (HUK68_17020): 5S ribosomal RNA [K01985]
  rrf (HUK68_17045): 5S ribosomal RNA [K01985]
  rrf (HUK68_17070): 5S ribosomal RNA [K01985]
  rrf (HUK68_17095): 5S ribosomal RNA [K01985]
  rrf (HUK68_17120): 5S ribosomal RNA [K01985]
  rpsA (HUK68_07660): 30S ribosomal protein S1 [K02945]
  rpsB (HUK68_13130): 30S ribosomal protein S2 [K02967]
  rpsC (HUK68_17985): 30S ribosomal protein S3 [K02982]
  rpsD (HUK68_01255): 30S ribosomal protein S4 [K02986]
  rpsE (HUK68_01220): 30S ribosomal protein S5 [K02988]
  rpsF (HUK68_14500): 30S ribosomal protein S6 [K02990]
  rpsG (HUK68_18035): 30S ribosomal protein S7 [K02992]
  rpsH (HUK68_01205): 30S ribosomal protein S8 [K02994]
  rpsI (HUK68_16765): 30S ribosomal protein S9 [K02996]
  rpsJ (HUK68_18020): 30S ribosomal protein S10 [K02946]
  rpsK (HUK68_01250): 30S ribosomal protein S11 [K02948]
  rpsL (HUK68_18040): 30S ribosomal protein S12 [K02950]
  rpsM (HUK68_01245): 30S ribosomal protein S13 [K02952]
  rpsN (HUK68_01200): 30S ribosomal protein S14 [K02954]
  rpsO (HUK68_14305): 30S ribosomal protein S15 [K02956]
  rpsP (HUK68_14995): 30S ribosomal protein S16 [K02959]
  rpsQ (HUK68_17970): 30S ribosomal protein S17 [K02961]
  HUK68_14490: 30S ribosomal protein S18 [K02963]
  rpsS (HUK68_17995): 30S ribosomal protein S19 [K02965]
  rpsT (HUK68_05135): 30S ribosomal protein S20 [K02968]
  HUK68_05785: 30S ribosomal protein S21 [K02970]
  rplA (HUK68_17780): 50S ribosomal protein L1 [K02863]
  rplB (HUK68_18000): 50S ribosomal protein L2 [K02886]
  rplC (HUK68_18015): 50S ribosomal protein L3 [K02906]
  rplD (HUK68_18010): 50S ribosomal protein L4 [K02926]
  rplE (HUK68_01195): 50S ribosomal protein L5 [K02931]
  rplF (HUK68_01210): 50S ribosomal protein L6 [K02933]
  HUK68_14485: 50S ribosomal protein L9 [K02939]
  rplJ (HUK68_17775): 50S ribosomal protein L10 [K02864]
  rplK (HUK68_17785): 50S ribosomal protein L11 [K02867]
  rplL (HUK68_17770): 50S ribosomal protein L7/L12 [K02935]
  rplM (HUK68_16770): 50S ribosomal protein L13 [K02871]
  rplN (HUK68_01185): 50S ribosomal protein L14 [K02874]
  rplO (HUK68_01230): 50S ribosomal protein L15 [K02876]
  rplP (HUK68_17980): 50S ribosomal protein L16 [K02878]
  rplQ (HUK68_01265): 50S ribosomal protein L17 [K02879]
  rplR (HUK68_01215): 50S ribosomal protein L18 [K02881]
  rplS (HUK68_14980): 50S ribosomal protein L19 [K02884]
  rplT (HUK68_11330): 50S ribosomal protein L20 [K02887]
  rplU (HUK68_15670): 50S ribosomal protein L21 [K02888]
  rplV (HUK68_17990): 50S ribosomal protein L22 [K02890]
  rplW (HUK68_18005): 50S ribosomal protein L23 [K02892]
  rplX (HUK68_01190): 50S ribosomal protein L24 [K02895]
  HUK68_15450: 50S ribosomal protein L25/general stress protein Ctc [K02897]
  rpmA (HUK68_15665): 50S ribosomal protein L27 [K02899]
  rpmB (HUK68_15045): 50S ribosomal protein L28 [K02902]
  rpmC (HUK68_17975): 50S ribosomal protein L29 [K02904]
  rpmD (HUK68_01225): 50S ribosomal protein L30 [K02907]
  HUK68_12925: type
  rpmF (HUK68_14715): 50S ribosomal protein L32 [K02911]
  rpmG (HUK68_15050): 50S ribosomal protein L33 [K02913]
  rpmH (HUK68_00010): 50S ribosomal protein L34 [K02914]
  rpmI (HUK68_11335): 50S ribosomal protein L35 [K02916]
  rpmJ (HUK68_01240): 50S ribosomal protein L36 [K02919]
